Cornified envelope formation - Pistacia vera (pistachio)
KEGG pathway pvy04382
Organism: Pistacia vera (pistachio) (Eukaryotes > Plants > Eudicots > Sumac family)
Projected from a reference pathway through KEGG orthologs, so not all of it need apply to this organism.
Class: Organismal Systems > Development and regeneration

Genes
- 116111279: long chain base biosynthesis protein 2a [K00654; EC 2.3.1.50]
- 116115055: long chain base biosynthesis protein 1 [K00654; EC 2.3.1.50]
- 116135029: 3-dehydrosphinganine reductase TSC10A-like isoform X1 [K04708; EC 1.1.1.102]
- 116105288: non-lysosomal glucosylceramidase isoform X1 [K17108; EC 3.2.1.45]
- 116106539: non-lysosomal glucosylceramidase-like isoform X1 [K17108; EC 3.2.1.45]
- 116107225: LOW QUALITY PROTEIN: non-lysosomal glucosylceramidase-like [K17108; EC 3.2.1.45]
- 116125359: non-lysosomal glucosylceramidase [K17108; EC 3.2.1.45]
- 116111079: serine/threonine-protein phosphatase PP2A-4 catalytic subunit [K04382; EC 3.1.3.16]
- 116136159: serine/threonine-protein phosphatase PP2A catalytic subunit [K04382; EC 3.1.3.16]
- 116139361: serine/threonine-protein phosphatase PP2A-3 catalytic subunit-like isoform X1 [K04382; EC 3.1.3.16]
- 116107480: serine/threonine-protein phosphatase 2A 65 kDa regulatory subunit
- 116121084: serine/threonine-protein phosphatase 2A 65 kDa regulatory subunit
- 116137491: serine/threonine-protein phosphatase 2A 65 kDa regulatory subunit
- 116115830: serine/threonine protein phosphatase 2A 55 kDa regulatory subunit
- 116115858: serine/threonine protein phosphatase 2A 55 kDa regulatory subunit
- 116143972: LOW QUALITY PROTEIN: serine/threonine protein phosphatase 2A 55 kDa regulatory subunit
- 116146484: serine/threonine protein phosphatase 2A 55 kDa regulatory subunit
- 116129570: probable serine/threonine protein phosphatase 2A regulatory subunit B''delta isoform X1 [K11583]
- 116132855: probable serine/threonine-protein phosphatase 2A regulatory subunit B'' subunit TON2 [K11583]
- 116136419: serine/threonine protein phosphatase 2A regulatory subunit B''beta-like [K11583]
- 116143134: serine/threonine protein phosphatase 2A regulatory subunit B''alpha-like [K11583]
- 116116965: serine/threonine protein phosphatase 2A 57 kDa regulatory subunit B' beta isoform-like [K11584]
- 116116984: serine/threonine protein phosphatase 2A 57 kDa regulatory subunit B' kappa isoform-like isoform X1 [K11584]
- 116116985: serine/threonine protein phosphatase 2A 57 kDa regulatory subunit B' kappa isoform-like [K11584]
- 116118415: serine/threonine protein phosphatase 2A 57 kDa regulatory subunit B' epsilon isoform-like [K11584]
- 116125437: serine/threonine protein phosphatase 2A 57 kDa regulatory subunit B' beta isoform-like [K11584]
- 116128354: serine/threonine protein phosphatase 2A 57 kDa regulatory subunit B' theta isoform-like [K11584]
- 116128406: LOW QUALITY PROTEIN: serine/threonine protein phosphatase 2A 57 kDa regulatory subunit B' theta isoform-like [K11584]
- 116128526: serine/threonine protein phosphatase 2A 57 kDa regulatory subunit B' theta isoform-like [K11584]
- 116133081: serine/threonine protein phosphatase 2A 57 kDa regulatory subunit B' kappa isoform [K11584]
- 116134784: serine/threonine protein phosphatase 2A 59 kDa regulatory subunit B' gamma isoform-like [K11584]
- 116137274: serine/threonine protein phosphatase 2A 57 kDa regulatory subunit B' beta isoform-like [K11584]
- 116141949: serine/threonine protein phosphatase 2A 57 kDa regulatory subunit B' theta isoform-like [K11584]
